# RNA biosynthesis > transcriptional regulation > transcription factor (BZR)

Organism: Solanum lycopersicum
Source: MapMan bin assignment (MapMan store resource 539)

Genes assigned to this bin (9):
- LOC101247043 (BES1/BZR1 homolog protein 4)
- BZR1 (protein BRASSINAZOLE-RESISTANT 1)
- LOC101248715 (beta-amylase 7)
- LOC101251494 (beta-amylase 8)
- LOC101250766 (BES1/BZR1 homolog protein 4)
- LAT61 (mature anther-specific protein LAT61)
- LOC101246895 (BES1/BZR1 homolog protein 4)
- LOC104649830 (protein BRASSINAZOLE-RESISTANT 2-like)
- LOC101260897 (BES1/BZR1 homolog protein 2)

Identifier: 15.5.36
Parent bin: RNA biosynthesis > transcriptional regulation
